Organism: Lentzea xinjiangensis. Proteins placed by automatic annotation (unreviewed entries).

Sub-pathway: protein N(6)-(lipoyl)lysine from octanoyl-[acyl-carrier-protein]
Step 1 of 2: lipoyl(octanoyl) transferase (EC 2.3.1.181). Genes: lipB (SAMN05216188_104223, A0A1H9HW25)
  octanoyl-[ACP] + L-lysyl-[protein] = N(6)-octanoyl-L-lysyl-[protein] + holo-[ACP] + H(+) [RHEA:17665]
Step 2 of 2: lipoyl synthase (EC 2.8.1.8). Genes: lipA (SAMN05216188_104168, A0A1H9HRJ7)
  [[Fe-S] cluster scaffold protein carrying a second [4Fe-4S](2+) cluster] + N(6)-octanoyl-L-lysyl-[protein] + 2 oxidized [2Fe-2S]-[ferredoxin] + 2 S-adenosyl-L-methionine + 4 H(+) = [[Fe-S] cluster scaffold protein] + N(6)-[(R)-dihydrolipoyl]-L-lysyl-[protein] + 4 Fe(3+) + 2 hydrogen sulfide + 2 5'-deoxyadenosine + 2 L-methionine + 2 reduced [2Fe-2S]-[ferredoxin] [RHEA:16585]

Pathway: protein lipoylation via endogenous pathway (protein modification) in Lentzea xinjiangensis.
